Glycerophospholipid metabolism in Cellulomonas flavigena DSM 20109
Subsystem of EMBL GEMs Cellulomonas flavigena DSM 20109, a genome-scale metabolic model of Cellulomonas flavigena DSM 20109. It holds 70 reactions and 14 genes.
The model file names no subsystems; reactions are grouped by the subsystem or pathway that their identifiers have in BiGG, VMH, KEGG or MetaCyc, so a group may be only a fragment of its pathway.

1. 2-acyl-glycerophospho-ethanolamine acyltransferase (n-C12:0)
   2-Acyl-sn-glycero-3-phosphoethanolamine (n-C12:0) + ATP + Dodecanoate (n-C12:0) → AMP + Phosphatidylethanolamine (didodecanoyl, n-C12:0) + Diphosphate  (cytosol)
   Genes: WP_013115487.1

2. 2-acyl-glycerophospho-ethanolamine acyltransferase (n-C14:0)
   2-Acyl-sn-glycero-3-phosphoethanolamine (n-C14:0) + ATP + Tetradecanoate (n-C14:0) → AMP + Phosphatidylethanolamine (ditetradecanoyl, n-C14:0) + Diphosphate  (cytosol)
   Genes: WP_013115487.1

3. 2-acyl-glycerophospho-ethanolamine acyltransferase (n-C14:1)
   2-Acyl-sn-glycero-3-phosphoethanolamine (n-C14:1) + ATP + Tetradecenoate (n-C14:1) → AMP + Phosphatidylethanolamine (ditetradec-7-enoyl, n-C14:1) + Diphosphate  (cytosol)
   Genes: WP_013115487.1

4. 2-acyl-glycerophospho-ethanolamine acyltransferase (n-C18:0), EC 2.3.1.40
   2-Acyl-sn-glycero-3-phosphoethanolamine (n-C18:0) + ATP + Octadecanoate (n-C18:0) → AMP + Phosphatidylethanolamine (dioctadecanoyl, n-C18:0) + Diphosphate  (cytosol)
   Genes: WP_013115487.1

5. 2-acyl-glycerophospho-ethanolamine acyltransferase (n-C18:1)
   2-Acyl-sn-glycero-3-phosphoethanolamine (n-C18:1) + ATP + Octadecenoate (n-C18:1) → AMP + Phosphatidylethanolamine (dioctadec-11-enoyl, n-C18:1) + Diphosphate  (cytosol)
   Genes: WP_013115487.1

6. 2-acyl-glycerophospho-glycerol acyltransferase (n-C12:0)
   2-Acyl-sn-glycero-3-phosphoglycerol (n-C12:0) + ATP + Dodecanoate (n-C12:0) → AMP + Phosphatidylglycerol (didodecanoyl, n-C12:0) + Diphosphate  (cytosol)
   Genes: WP_013115487.1

7. 2-acyl-glycerophospho-glycerol acyltransferase (n-C14:0)
   2-Acyl-sn-glycero-3-phosphoglycerol (n-C14:0) + ATP + Tetradecanoate (n-C14:0) → AMP + Phosphatidylglycerol (ditetradecanoyl, n-C14:0) + Diphosphate  (cytosol)
   Genes: WP_013115487.1

8. 2-acyl-glycerophospho-glycerol acyltransferase (n-C14:1)
   2-Acyl-sn-glycero-3-phosphoglycerol (n-C14:1) + ATP + Tetradecenoate (n-C14:1) → AMP + Phosphatidylglycerol (ditetradec-7-enoyl, n-C14:1) + Diphosphate  (cytosol)
   Genes: WP_013115487.1

9. 2-acyl-glycerophospho-glycerol acyltransferase (n-C18:0)
   2-Acyl-sn-glycero-3-phosphoglycerol (n-C18:0) + ATP + Octadecanoate (n-C18:0) → AMP + Phosphatidylglycerol (dioctadecanoyl, n-C18:0) + Diphosphate  (cytosol)
   Genes: WP_013115487.1

10. 2-acyl-glycerophospho-glycerol acyltransferase (n-C18:1)
   2-Acyl-sn-glycero-3-phosphoglycerol (n-C18:1) + ATP + Octadecenoate (n-C18:1) → AMP + Phosphatidylglycerol (dioctadec-11-enoyl, n-C18:1) + Diphosphate  (cytosol)
   Genes: WP_013115487.1

11. Diacylglycerol kinase (n-C16:0), EC 2.7.1.107
   1,2-Diacyl-sn-glycerol (dihexadecanoyl, n-C16:0) + ATP → ADP + H+ + 1,2-dihexadecanoyl-sn-glycerol 3-phosphate  (cytosol)

12. CDP-diacylglycerol synthetase (n-C16:0), EC 2.7.7.41
   CTP + H+ + 1,2-dihexadecanoyl-sn-glycerol 3-phosphate → CDP-1,2-dihexadecanoylglycerol + Diphosphate  (cytosol)
   Genes: WP_013116720.1 or WP_013118359.1

13. Phosphatidylglycerol synthase (n-C16:0), EC 2.7.8.5
   CDP-1,2-dihexadecanoylglycerol + Glycerol 3-phosphate → CMP + H+ + Phosphatidylglycerophosphate (dihexadecanoyl, n-C16:0)  (cytosol)
   Genes: WP_013116769.1 or WP_081449678.1

14. Phosphatidylserine syntase (n-C16:0), EC 2.7.8.8
   CDP-1,2-dihexadecanoylglycerol + L-Serine → CMP + H+ + Phosphatidylserine (dihexadecanoyl, n-C16:0)  (cytosol)

15. Phosphatidylserine decarboxylase (n-C16:0), EC 4.1.1.65
   H+ + Phosphatidylserine (dihexadecanoyl, n-C16:0) → CO2 + Phosphatidylethanolamine (dihexadecanoyl, n-C16:0)  (cytosol)

16. Lysophospholipase L2 (2-acylglycerophosphoethanolamine, n-C16:0), EC 3.1.1.5
   2-Acyl-sn-glycero-3-phosphoethanolamine (n-C16:0) + H2O → Sn-Glycero-3-phosphoethanolamine + H+ + Hexadecanoate (n-C16:0)  (cytosol)
   Genes: WP_013115791.1

17. Glycerophosphodiester phosphodiesterase (Glycerophosphoethanolamine), EC 3.1.4.46
   Sn-Glycero-3-phosphoethanolamine + H2O → Ethanolamine + Glycerol 3-phosphate + H+  (cytosol)
   Genes: WP_013115734.1 or WP_013117651.1 or WP_013118696.1

18. Glycerol-3-phosphate acyltransferase (C16:0), EC 2.3.1.15
   Glycerol 3-phosphate + Palmitoyl-ACP (n-C16:0ACP) → 1-hexadecanoyl-sn-glycerol 3-phosphate + Acyl carrier protein  (cytosol)

19. 1-hexadecanoyl-sn-glycerol 3-phosphate O-acyltransferase (n-C16:0), EC 2.3.1.51
   1-hexadecanoyl-sn-glycerol 3-phosphate + Palmitoyl-ACP (n-C16:0ACP) → Acyl carrier protein + 1,2-dihexadecanoyl-sn-glycerol 3-phosphate  (cytosol)
   Genes: WP_013117537.1 or WP_013118358.1 or WP_043598988.1

20. Glycerol-3-phosphate acyltransferase (C16:1), EC 2.3.1.15
   Glycerol 3-phosphate + Cis-hexadec-9-enoyl-[acyl-carrier protein] (n-C16:1) → 1-hexadec-9-enoyl-sn-glycerol 3-phosphate + Acyl carrier protein  (cytosol)

21. 1-hexadec-7-enoyl-sn-glycerol 3-phosphate O-acyltransferase (n-C16:1), EC 2.3.1.51
   1-hexadec-9-enoyl-sn-glycerol 3-phosphate + Cis-hexadec-9-enoyl-[acyl-carrier protein] (n-C16:1) → Acyl carrier protein + 1,2-dihexadec-9-enoyl-sn-glycerol 3-phosphate  (cytosol)
   Genes: WP_013117537.1

22. CDP-diacylglycerol synthetase (n-C16:1), EC 2.7.7.41
   CTP + H+ + 1,2-dihexadec-9-enoyl-sn-glycerol 3-phosphate → CDP-1,2-dihexadec-9-enoylglycerol + Diphosphate  (cytosol)
   Genes: WP_013118359.1

23. Phosphatidylglycerol synthase (n-C16:1), EC 2.7.8.5
   CDP-1,2-dihexadec-9-enoylglycerol + Glycerol 3-phosphate → CMP + H+ + Phosphatidylglycerophosphate (dihexadec-9-enoyl, n-C16:1)  (cytosol)

24. Glycerol-3-phosphate acyltransferase (C18:0), EC 2.3.1.15
   Glycerol 3-phosphate + Octadecanoyl-ACP (n-C18:0ACP) → 1-octadecanoyl-sn-glycerol 3-phosphate + Acyl carrier protein  (cytosol)

25. 1-octadecanoyl-sn-glycerol 3-phosphate O-acyltransferase (n-C18:0), EC 2.3.1.51
   1-octadecanoyl-sn-glycerol 3-phosphate + Octadecanoyl-ACP (n-C18:0ACP) → Acyl carrier protein + 1,2-dioctadecanoyl-sn-glycerol 3-phosphate  (cytosol)
   Genes: WP_013117537.1

26. CDP-diacylglycerol synthetase (n-C18:0), EC 2.7.7.41
   CTP + H+ + 1,2-dioctadecanoyl-sn-glycerol 3-phosphate → CDP-1,2-dioctadecanoylglycerol + Diphosphate  (cytosol)
   Genes: WP_013118359.1

27. Phosphatidylglycerol synthase (n-C18:0), EC 2.7.8.5
   CDP-1,2-dioctadecanoylglycerol + Glycerol 3-phosphate → CMP + H+ + Phosphatidylglycerophosphate (dioctadecanoyl, n-C18:0)  (cytosol)

28. Glycerol-3-phosphate acyltransferase (C18:1), EC 2.3.1.15
   Glycerol 3-phosphate + Cis-octadec-11-enoyl-[acyl-carrier protein] (n-C18:1) → 1-octadec-11-enoyl-sn-glycerol 3-phosphate + Acyl carrier protein  (cytosol)

29. 1-octadec-7-enoyl-sn-glycerol 3-phosphate O-acyltransferase (n-C18:1), EC 2.3.1.51
   1-octadec-11-enoyl-sn-glycerol 3-phosphate + Cis-octadec-11-enoyl-[acyl-carrier protein] (n-C18:1) → Acyl carrier protein + 1,2-dioctadec-11-enoyl-sn-glycerol 3-phosphate  (cytosol)
   Genes: WP_013117537.1

30. CDP-diacylglycerol synthetase (n-C18:1), EC 2.7.7.41
   CTP + H+ + 1,2-dioctadec-11-enoyl-sn-glycerol 3-phosphate → CDP-1,2-dioctadec-11-enoylglycerol + Diphosphate  (cytosol)
   Genes: WP_013118359.1

31. Phosphatidylglycerol synthase (n-C18:1), EC 2.7.8.5
   CDP-1,2-dioctadec-11-enoylglycerol + Glycerol 3-phosphate → CMP + H+ + Phosphatidylglycerophosphate (dioctadec-11-enoyl, n-C18:1)  (cytosol)

32. Glycerol-3-phosphate dehydrogenase (NAD), EC 1.1.1.94
   Glycerol 3-phosphate + NAD+ ⇌ Dihydroxyacetone phosphate + H+ + NADH  (cytosol)
   Genes: WP_013115806.1 or WP_013117536.1

33. 2-acyl-glycerophospho-ethanolamine acyltransferase (n-C16:0), EC 2.3.1.40
   2-Acyl-sn-glycero-3-phosphoethanolamine (n-C16:0) + ATP + Hexadecanoate (n-C16:0) → AMP + Phosphatidylethanolamine (dihexadecanoyl, n-C16:0) + Diphosphate  (cytosol)
   Genes: WP_013115487.1

34. 2-acyl-glycerophospho-glycerol acyltransferase (n-C16:0)
   2-Acyl-sn-glycero-3-phosphoglycerol (n-C16:0) + ATP + Hexadecanoate (n-C16:0) → AMP + Phosphatidylglycerol (dihexadecanoyl, n-C16:0) + Diphosphate  (cytosol)
   Genes: WP_013115487.1

35. Lysophospholipase L2 (2-acylglycerophosphoglycerol, n-C16:0)
   2-Acyl-sn-glycero-3-phosphoglycerol (n-C16:0) + H2O → Glycerophosphoglycerol + H+ + Hexadecanoate (n-C16:0)  (cytosol)

36. Glycerophosphodiester phosphodiesterase (Glycerophosphoglycerol), EC 3.1.4.46
   Glycerophosphoglycerol + H2O → Glycerol + Glycerol 3-phosphate + H+  (cytosol)
   Genes: WP_013118696.1

37. Lysophospholipase L2 (2-acylglycerophosphoglycerol, n-C16:1)
   2-Acyl-sn-glycero-3-phosphoglycerol (n-C16:1) + H2O → Glycerophosphoglycerol + H+ + Hexadecenoate (n-C16:1)  (cytosol)

38. 2-acyl-glycerophospho-ethanolamine acyltransferase (n-C16:1)
   2-Acyl-sn-glycero-3-phosphoethanolamine (n-C16:1) + ATP + Hexadecenoate (n-C16:1) → AMP + Phosphatidylethanolamine (dihexadec-9enoyl, n-C16:1) + Diphosphate  (cytosol)
   Genes: WP_013115487.1

39. 2-acyl-glycerophospho-glycerol acyltransferase (n-C16:1)
   2-Acyl-sn-glycero-3-phosphoglycerol (n-C16:1) + ATP + Hexadecenoate (n-C16:1) → AMP + Phosphatidylglycerol (dihexadec-9-enoyl, n-C16:1) + Diphosphate  (cytosol)
   Genes: WP_013115487.1

40. Phosphatidate phosphatase (periplasmic, n-C16:0), EC 3.1.3.4
   H2O + 1,2-dihexadecanoyl-sn-glycerol 3-phosphate → 1,2-Diacyl-sn-glycerol (dihexadecanoyl, n-C16:0) + Phosphate  (periplasm)

41. Phosphatidylglycerol phosphate phosphatase (periplasm, n-C16:0), EC 3.1.3.27
   H2O + Phosphatidylglycerophosphate (dihexadecanoyl, n-C16:0) → Phosphatidylglycerol (dihexadecanoyl, n-C16:0) + Phosphate  (periplasm)

42. Phospholipase A1 (phosphatidylglycerol, n-C16:0) (periplasm)
   H2O + Phosphatidylglycerol (dihexadecanoyl, n-C16:0) → 2-Acyl-sn-glycero-3-phosphoglycerol (n-C16:0) + H+ + Hexadecanoate (n-C16:0)  (periplasm)

43. Phosphatidylglycerol phosphate phosphatase (periplasm, n-C16:1), EC 3.1.3.27
   H2O + Phosphatidylglycerophosphate (dihexadec-9-enoyl, n-C16:1) → Phosphatidylglycerol (dihexadec-9-enoyl, n-C16:1) + Phosphate  (periplasm)

44. Phospholipase A1 (phosphatidylglycerol, n-C16:1) (periplasm)
   H2O + Phosphatidylglycerol (dihexadec-9-enoyl, n-C16:1) → 2-Acyl-sn-glycero-3-phosphoglycerol (n-C16:1) + H+ + Hexadecenoate (n-C16:1)  (periplasm)

45. Phosphatidylglycerol phosphate phosphatase (periplasm, n-C18:0), EC 3.1.3.27
   H2O + Phosphatidylglycerophosphate (dioctadecanoyl, n-C18:0) → Phosphatidylglycerol (dioctadecanoyl, n-C18:0) + Phosphate  (periplasm)

46. Phospholipase A1 (phosphatidylglycerol, n-C18:0) (periplasm)
   H2O + Phosphatidylglycerol (dioctadecanoyl, n-C18:0) → 2-Acyl-sn-glycero-3-phosphoglycerol (n-C18:0) + H+ + Octadecanoate (n-C18:0)  (periplasm)

47. Phospholipase A2 (phosphatidylglycerol, n-C18:0) (periplasm)
   H2O + Phosphatidylglycerol (dioctadecanoyl, n-C18:0) → 1-Acyl-sn-glycero-3-phosphoglycerol (n-C18:0) + H+ + Octadecanoate (n-C18:0)  (periplasm)

48. Lysophospholipase L1 (2-acylglycerophosphoglycerol, n-C18:0) (periplasm)
   1-Acyl-sn-glycero-3-phosphoglycerol (n-C18:0) + H2O → Glycerophosphoglycerol + H+ + Octadecanoate (n-C18:0)  (periplasm)

49. Phosphatidylglycerol phosphate phosphatase (periplasm, n-C18:1), EC 3.1.3.27
   H2O + Phosphatidylglycerophosphate (dioctadec-11-enoyl, n-C18:1) → Phosphatidylglycerol (dioctadec-11-enoyl, n-C18:1) + Phosphate  (periplasm)

50. Phospholipase A1 (phosphatidylglycerol, n-C18:1) (periplasm)
   H2O + Phosphatidylglycerol (dioctadec-11-enoyl, n-C18:1) → 2-Acyl-sn-glycero-3-phosphoglycerol (n-C18:1) + H+ + Octadecenoate (n-C18:1)  (periplasm)

51. Phospholipase A2 (phosphatidylglycerol, n-C18:1) (periplasm)
   H2O + Phosphatidylglycerol (dioctadec-11-enoyl, n-C18:1) → 1-Acyl-sn-glycero-3-phosphoglycerol (n-C18:1) + H+ + Octadecenoate (n-C18:1)  (periplasm)

52. Lysophospholipase L1 (2-acylglycerophosphoglycerol, n-C18:1) (periplasm)
   1-Acyl-sn-glycero-3-phosphoglycerol (n-C18:1) + H2O → Glycerophosphoglycerol + H+ + Octadecenoate (n-C18:1)  (periplasm)

53. Phospholipase A1 (phosphatidylethanolamine, n-C12:0) (periplasm)
   H2O + Phosphatidylethanolamine (didodecanoyl, n-C12:0) → 2-Acyl-sn-glycero-3-phosphoethanolamine (n-C12:0) + Dodecanoate (n-C12:0) + H+  (periplasm)

54. Phospholipase A1 (phosphatidylethanolamine, n-C14:0) (periplasm)
   H2O + Phosphatidylethanolamine (ditetradecanoyl, n-C14:0) → 2-Acyl-sn-glycero-3-phosphoethanolamine (n-C14:0) + H+ + Tetradecanoate (n-C14:0)  (periplasm)

55. Phospholipase A1 (phosphatidylethanolamine, n-C14:1) (periplasm)
   H2O + Phosphatidylethanolamine (ditetradec-7-enoyl, n-C14:1) → 2-Acyl-sn-glycero-3-phosphoethanolamine (n-C14:1) + H+ + Tetradecenoate (n-C14:1)  (periplasm)

56. Phospholipase A1 (phosphatidylethanolamine, n-C16:0) (periplasm), EC 3.1.1.32
   H2O + Phosphatidylethanolamine (dihexadecanoyl, n-C16:0) → 2-Acyl-sn-glycero-3-phosphoethanolamine (n-C16:0) + H+ + Hexadecanoate (n-C16:0)  (periplasm)

57. Phospholipase A1 (phosphatidylethanolamine, n-C16:1) (periplasm)
   H2O + Phosphatidylethanolamine (dihexadec-9enoyl, n-C16:1) → 2-Acyl-sn-glycero-3-phosphoethanolamine (n-C16:1) + H+ + Hexadecenoate (n-C16:1)  (periplasm)

58. Phospholipase A1 (phosphatidylethanolamine, n-C18:0) (periplasm), EC 3.1.1.32
   H2O + Phosphatidylethanolamine (dioctadecanoyl, n-C18:0) → 2-Acyl-sn-glycero-3-phosphoethanolamine (n-C18:0) + H+ + Octadecanoate (n-C18:0)  (periplasm)

59. Phospholipase A1 (phosphatidylethanolamine, n-C18:1) (periplasm)
   H2O + Phosphatidylethanolamine (dioctadec-11-enoyl, n-C18:1) → 2-Acyl-sn-glycero-3-phosphoethanolamine (n-C18:1) + H+ + Octadecenoate (n-C18:1)  (periplasm)

60. Phospholipase A1 (phosphatidylglycerol, n-C12:0) (periplasm)
   H2O + Phosphatidylglycerol (didodecanoyl, n-C12:0) → 2-Acyl-sn-glycero-3-phosphoglycerol (n-C12:0) + Dodecanoate (n-C12:0) + H+  (periplasm)

61. Phospholipase A1 (phosphatidylglycerol, n-C14:0) (periplasm)
   H2O + Phosphatidylglycerol (ditetradecanoyl, n-C14:0) → 2-Acyl-sn-glycero-3-phosphoglycerol (n-C14:0) + H+ + Tetradecanoate (n-C14:0)  (periplasm)

62. Phospholipase A1 (phosphatidylglycerol, n-C14:1) (periplasm)
   H2O + Phosphatidylglycerol (ditetradec-7-enoyl, n-C14:1) → 2-Acyl-sn-glycero-3-phosphoglycerol (n-C14:1) + H+ + Tetradecenoate (n-C14:1)  (periplasm)

63. Phospholipase A2 (phosphatidate, n-C18:0) (periplasm), EC 3.1.1.4
   H2O + 1,2-dioctadecanoyl-sn-glycerol 3-phosphate → 1-octadecanoyl-sn-glycerol 3-phosphate + H+ + Octadecanoate (n-C18:0)  (periplasm)

64. Lysophospholipase L1 (2-acylglycerophosphotidate, n-C18:0) (periplasm), EC 3.1.1.5
   1-octadecanoyl-sn-glycerol 3-phosphate + H2O → Glycerol 3-phosphate + H+ + Octadecanoate (n-C18:0)  (periplasm)

65. Phospholipase A2 (phosphatidate, n-C18:1) (periplasm)
   H2O + 1,2-dioctadec-11-enoyl-sn-glycerol 3-phosphate → 1-octadec-11-enoyl-sn-glycerol 3-phosphate + H+ + Octadecenoate (n-C18:1)  (periplasm)

66. Lysophospholipase L1 (2-acylglycerophosphotidate, n-C18:1) (periplasm)
   1-octadec-11-enoyl-sn-glycerol 3-phosphate + H2O → Glycerol 3-phosphate + H+ + Octadecenoate (n-C18:1)  (periplasm)

67. CDP-Diacylglycerol pyrophostatase (n-C12:0), EC 3.6.1.26
   CDP-1,2-didodecanoylglycerol + H2O → CMP + 2 H+ + 1,2-didodecanoyl-sn-glycerol 3-phosphate  (cytosol)

68. CDP-diacylglycerol synthetase (n-C12:0), EC 2.7.7.41
   CTP + H+ + 1,2-didodecanoyl-sn-glycerol 3-phosphate → CDP-1,2-didodecanoylglycerol + Diphosphate  (cytosol)
   Genes: WP_013118359.1

69. CDP-Diacylglycerol pyrophostatase (n-C14:0), EC 3.6.1.26
   CDP-1,2-ditetradecanoylglycerol + H2O → CMP + 2 H+ + 1,2-ditetradecanoyl-sn-glycerol 3-phosphate  (cytosol)

70. CDP-diacylglycerol synthetase (n-C14:0), EC 2.7.7.41
   CTP + H+ + 1,2-ditetradecanoyl-sn-glycerol 3-phosphate → CDP-1,2-ditetradecanoylglycerol + Diphosphate  (cytosol)
   Genes: WP_013118359.1

Genes: WP_013115487.1, WP_013117537.1, WP_013118358.1, WP_043598988.1, WP_013118359.1, WP_013116720.1, WP_013115806.1, WP_013117536.1, WP_013115734.1, WP_013117651.1, WP_013118696.1, WP_013115791.1, WP_013116769.1, WP_081449678.1